Glutathione metabolism in Anseongella ginsenosidimutans

Class: Sulfur metabolism. Proteins placed by automatic annotation (unreviewed entries).

Member: glutathione gamma-glutamate hydrolase (EC 3.4.19.13); gamma-glutamyltransferase (EC 2.3.2.2). Genes: EDD80_106123 (A0A4V2UTM9)
  glutathione + H2O = L-cysteinylglycine + L-glutamate [RHEA:28807]
  an N-terminal (5-L-glutamyl)-[peptide] + an alpha-amino acid = 5-L-glutamyl amino acid + an N-terminal L-alpha-aminoacyl-[peptide] [RHEA:23904]
  an S-substituted glutathione + H2O = an S-substituted L-cysteinylglycine + L-glutamate [RHEA:59468]
